MapMan bin: Lipid metabolism > phytosterol biosynthesis > phytosterol C4-demethylation complex > 3-beta hydroxysteroid dehydrogenase component CSD
Species: Utricularia gibba
Database: MapMan bin assignment (PLAZA 5.0)
Identifier: 5.5.2.3
Parent bin: Lipid metabolism > phytosterol biosynthesis > phytosterol C4-demethylation complex

Genes assigned to this bin (1):
- unitig_748.g8197
